A KEGG organism pathway
Organism: Acinetobacter soli (Prokaryotes > Bacteria > other Gammaproteobacteria > Acinetobacter)
Genes are placed on KEGG's reference pathway by orthology. The organism may not use every step.

Reaction sequence 1
Step 1: 5-(2-Hydroxyethyl)-4-methylthiazole => 4-Methyl-5-(2-phosphooxyethyl)thiazole. ATP + 5-(2-Hydroxyethyl)-4-methylthiazole <=> ADP + 4-Methyl-5-(2-phosphooxyethyl)thiazole (R04448, EC 2.7.1.50). Catalysed by hydroxyethylthiazole kinase: BEN76_05960.
Step 2: New starting compound: 4-Amino-5-hydroxymethyl-2-methylpyrimidine => 4-Amino-2-methyl-5-(phosphooxymethyl)pyrimidine. ATP + 4-Amino-5-hydroxymethyl-2-methylpyrimidine <=> ADP + 4-Amino-2-methyl-5-(phosphooxymethyl)pyrimidine (R03471, EC 2.7.1.49). Catalysed by hydroxymethylpyrimidine/phosphomethylpyrimidine kinase: BEN76_09240.
Step 3: 4-Amino-2-methyl-5-(phosphooxymethyl)pyrimidine => 4-Amino-5-hydroxymethyl-2-methylpyrimidine diphosphate. ATP + 4-Amino-2-methyl-5-(phosphooxymethyl)pyrimidine <=> ADP + 4-Amino-5-hydroxymethyl-2-methylpyrimidine diphosphate (R04509, EC 2.7.4.7). Catalysed by hydroxymethylpyrimidine/phosphomethylpyrimidine kinase: BEN76_09240.
Step 4: 4-Amino-5-hydroxymethyl-2-methylpyrimidine diphosphate + 4-Methyl-5-(2-phosphooxyethyl)thiazole => Thiamin monophosphate. 4-Amino-5-hydroxymethyl-2-methylpyrimidine diphosphate + 4-Methyl-5-(2-phosphooxyethyl)thiazole <=> Diphosphate + Thiamin monophosphate (R03223, EC 2.5.1.3). Catalysed by thiamine-phosphate pyrophosphorylase: BEN76_07820.

Reaction sequence 2 (genes listed for only part of it)
Step 1: Sulfur-carrier protein => Adenylyl-[sulfur-carrier protein]. Reaction R07459. No gene is listed for this step.
Step 2: Adenylyl-[sulfur-carrier protein] => Thiocarboxy-[sulfur-carrier protein]. Reaction R07461. No gene is listed for this step.
Step 3: New starting compound: Glycine => Iminoglycine. Glycine + Oxygen <=> Iminoglycine + Hydrogen peroxide (R07463, EC 1.4.3.19). Catalysed by glycine oxidase: BEN76_09020.
Step 4: 1-Deoxy-D-xylulose 5-phosphate + Iminoglycine + Thiocarboxy-[sulfur-carrier protein] => 2-[(2R,5Z)-2-Carboxy-4-methylthiazol-5(2H)-ylidene]ethyl phosphate. 1-Deoxy-D-xylulose 5-phosphate + Iminoglycine + Thiocarboxy-[sulfur-carrier protein] <=> 2-[(2R,5Z)-2-Carboxy-4-methylthiazol-5(2H)-ylidene]ethyl phosphate + Sulfur-carrier protein + 2 H2O (R10247, EC 2.8.1.10). Catalysed by thiazole synthase: BEN76_07400.
Step 5: 2-[(2R,5Z)-2-Carboxy-4-methylthiazol-5(2H)-ylidene]ethyl phosphate => 2-(2-Carboxy-4-methylthiazol-5-yl)ethyl phosphate. Reaction R09977. No gene is listed for this step.
Step 6: New starting compound: Aminoimidazole ribotide => 4-Amino-2-methyl-5-(phosphooxymethyl)pyrimidine. Aminoimidazole ribotide + S-Adenosyl-L-methionine <=> 4-Amino-2-methyl-5-(phosphooxymethyl)pyrimidine + 5'-Deoxyadenosine + L-Methionine + Formate + CO (R03472, EC 4.1.99.17). Catalysed by phosphomethylpyrimidine synthase: BEN76_14540.
Step 7: 4-Amino-2-methyl-5-(phosphooxymethyl)pyrimidine => 4-Amino-5-hydroxymethyl-2-methylpyrimidine diphosphate. Reaction R04509 (BEN76_09240), as in step 3 of reaction sequence 1.
Step 8: 4-Amino-5-hydroxymethyl-2-methylpyrimidine diphosphate + 2-(2-Carboxy-4-methylthiazol-5-yl)ethyl phosphate => Thiamin monophosphate. 4-Amino-5-hydroxymethyl-2-methylpyrimidine diphosphate + 2-(2-Carboxy-4-methylthiazol-5-yl)ethyl phosphate <=> Thiamin monophosphate + Diphosphate + CO2 (R10712, EC 2.5.1.3). Catalysed by thiamine-phosphate pyrophosphorylase: BEN76_07820.
Step 9: Thiamin monophosphate => Thiamin diphosphate. ATP + Thiamin monophosphate <=> ADP + Thiamin diphosphate (R00617, EC 2.7.4.16). Catalysed by thiamine-monophosphate kinase: BEN76_12635.

Further reactions
- Thiamin monophosphate => Thiamine. Thiamin monophosphate + H2O <=> Thiamine + Orthophosphate (R02135, EC 3.1.3.100). Catalysed by ribosome biogenesis GTPase / thiamine phosphate phosphatase: BEN76_10710.
- Thiamin diphosphate => Thiamin monophosphate. Thiamin diphosphate + H2O <=> Thiamin monophosphate + Orthophosphate (R00615, EC 3.6.1.-). Catalysed by ribosome biogenesis GTPase / thiamine phosphate phosphatase: BEN76_10710.
- Thiamin diphosphate => Thiamin triphosphate. Thiamin diphosphate + ADP <=> Thiamin triphosphate + AMP (R11319, EC 2.7.4.3). Catalysed by adenylate kinase: BEN76_08240.
- Thiamine => 4-Amino-5-hydroxymethyl-2-methylpyrimidine + 5-(2-Hydroxyethyl)-4-methylthiazole. Thiamine + H2O <=> 4-Amino-5-hydroxymethyl-2-methylpyrimidine + 5-(2-Hydroxyethyl)-4-methylthiazole + H+ (R02133, EC 3.5.99.2). Catalysed by thiaminase (transcriptional activator TenA): BEN76_12130.
- 4-Amino-5-aminomethyl-2-methylpyrimidine => 4-Amino-5-hydroxymethyl-2-methylpyrimidine. 4-Amino-5-aminomethyl-2-methylpyrimidine + H2O <=> 4-Amino-5-hydroxymethyl-2-methylpyrimidine + Ammonia (R09993, EC 3.5.99.2). Catalysed by thiaminase (transcriptional activator TenA): BEN76_12130.
- D-Glyceraldehyde 3-phosphate + Pyruvate => 1-Deoxy-D-xylulose 5-phosphate. Pyruvate + D-Glyceraldehyde 3-phosphate <=> 1-Deoxy-D-xylulose 5-phosphate + CO2 (R05636, EC 2.2.1.7). Catalysed by 1-deoxy-D-xylulose-5-phosphate synthase: BEN76_11300.
- [Enzyme]-cysteine + L-Cysteine => [Enzyme]-S-sulfanylcysteine. [Enzyme]-cysteine + L-Cysteine <=> [Enzyme]-S-sulfanylcysteine + L-Alanine (R07460, EC 2.8.1.7). Catalysed by cysteine desulfurase: BEN76_06930.

Name of this pathway: Thiamine metabolism - Acinetobacter soli
KEGG pathway asol00730
Class: Metabolism > Metabolism of cofactors and vitamins

Modules complete in this genome
- Thiamine salvage pathway, HMP/HET => TMP (M00899)
